Prostaglandin biosynthesis in Ptilorrhoa leucosticta

Class: Lipid metabolism. Proteins placed by automatic annotation (unreviewed entries).

Member: prostaglandin-E synthase (EC 5.3.99.3). Genes: Ptges2 (PTILEU_R04693, A0A7K8MB92)
  prostaglandin H2 = prostaglandin E2 [RHEA:12893]
  prostaglandin H2 = (12S)-hydroxy-(5Z,8E,10E)-heptadecatrienoate + malonaldehyde [RHEA:48644]
Member. Genes: Ptgs2 (PTILEU_R14109, A0A7K8MFU7)
  (9Z,12Z)-octadecadienoate + AH2 + O2 = (13S)-hydroxy-(9Z,11E)-octadecadienoate + A + H2O [RHEA:75451]
  (9Z,12Z)-octadecadienoate + AH2 + O2 = (13R)-hydroxy-(9Z,11E)-octadecadienoate + A + H2O [RHEA:75455]
  (9Z,12Z)-octadecadienoate + AH2 + O2 = (9R)-hydroxy-(10E,12Z)-octadecadienoate + A + H2O [RHEA:75447]
  (9Z,12Z)-octadecadienoate + AH2 + O2 = (9S)-hydroxy-(10E,12Z)-octadecadienoate + A + H2O [RHEA:75459]
Member. Genes: Ptgs1 (PTILEU_R10627, A0A7K8M4Z9)
  (9Z,12Z)-octadecadienoate + AH2 + O2 = (9S)-hydroxy-(10E,12Z)-octadecadienoate + A + H2O [RHEA:75459]
  (9Z,12Z)-octadecadienoate + AH2 + O2 = (9R)-hydroxy-(10E,12Z)-octadecadienoate + A + H2O [RHEA:75447]
  (9Z,12Z)-octadecadienoate + AH2 + O2 = (13S)-hydroxy-(9Z,11E)-octadecadienoate + A + H2O [RHEA:75451]
  (9Z,12Z)-octadecadienoate + AH2 + O2 = (13R)-hydroxy-(9Z,11E)-octadecadienoate + A + H2O [RHEA:75455]
